Porphyrin metabolism in Haemonchus contortus
Subsystem of L4m_c (haecon-GEM), a genome-scale metabolic model of Haemonchus contortus. It holds 6 reactions and 2 genes.

reaction | equation | compartment | EC | gene rule | PMID
MAR04770 | coproporphyrin III + 6 H+ -> coproporphyrinogen III | cytosol | - | - | -
MAR04752: Coproporphyrinogen:oxygen oxidoreductase(decarboxylating) | coproporphyrinogen III + 2 H+ + O2 -> 2 CO2 + 2 H2O + protoporphyrinogen IX | cytosol | 1.3.3.3 | - | -
MAR11316: Protoporphyrinogen Oxidase (Aerobic) | 1.5 O2 + protoporphyrinogen IX -> 3 H2O + protoporphyrin | cytosol | - | - | -
MAR11406: Ferrochelatase, Cytosol | Fe2+ + protoporphyrin -> 2 H+ + heme | cytosol | - | - | -
MAR01044: Ferrochelatase, Mitochondrial | Fe2+ + protoporphyrin -> 2 H+ + heme | mitochondria | 4.99.1.1 | V3C99_006404 | -
MAR04762: Cytochrome c apocytochrome-c-lyase | apocytochrome-C + heme -> cytochrome-C | mitochondria | 4.4.1.17 | V3C99_010484 | -

Genes: V3C99_010484, V3C99_006404